4 hydroxyphenylacetate catabolism in Actibacterium atlanticum 22II S11 z10
Subsystem of EMBL GEMs Actibacterium atlanticum 22II S11 z10, a genome-scale metabolic model of Actibacterium atlanticum 22II S11 z10. It holds 7 reactions and 2 genes.
The model file names no subsystems; reactions are grouped by the subsystem or pathway that their identifiers have in BiGG, VMH, KEGG or MetaCyc, so a group may be only a fragment of its pathway.

1. 4 hydroxyphenylacetate 3 monooxygenase FADH2, EC 1.14.14.9
   FADH2 + O2 + 4-Hydroxyphenylacetate -> FAD + H2O + 3-4-Dihydroxyphenylacetate  (cytosol)
   Genes: WP_035250786.1

2. 3 4 dihydroxyphenylacetate 2 3 dioxygenase, EC 1.13.11.15
   O2 + 3-4-Dihydroxyphenylacetate -> H+ + 2-Hydroxy-5-carboxymethylmuconate-Semialdehyde  (cytosol)

3. 5 carboxymethyl 2 hydroxymuconate delta isomerase, EC 5.3.3.10
   5-Carboxymethyl-2-hydroxymuconate -> 5-Carboxy-2-oxohept-3-enedioate  (cytosol)

4. 5 carboxy 2 oxohept 3 enedioate decarboxylation
   H+ + 5-Carboxy-2-oxohept-3-enedioate -> CO2 + 2-Hydroxyhepta-2-4-dienedioate  (cytosol)
   Genes: WP_035251620.1

5. 2hh24dd hydratase
   H2O + 2-Hydroxyhepta-2-4-dienedioate -> 4-Hydroxy-2-ketopimelate  (cytosol)

6. 4h2kpi Lyase, EC 4.1.2.52
   4-Hydroxy-2-ketopimelate -> Pyruvate + Succinic semialdehyde  (cytosol)

7. 4 hydroxyphenylacetate 3 monooxygenase nadh, EC 1.14.14.9
   H+ + NADH + O2 + 4-Hydroxyphenylacetate -> H2O + NAD+ + 3-4-Dihydroxyphenylacetate  (cytosol)
   Genes: WP_035250786.1